1-deoxy-D-xylulose 5-phosphate biosynthesis in Streptomyces formicae

Class: Metabolic intermediate biosynthesis. Proteins placed by automatic annotation (unreviewed entries).

Sub-pathway: 1-deoxy-D-xylulose 5-phosphate from D-glyceraldehyde 3-phosphate and pyruvate
Step 1 of 1: 1-deoxy-D-xylulose-5-phosphate synthase (EC 2.2.1.7). Genes: dxs (KY5_6186, A0A291QIA1), dxs (KY5_7141, A0A291QKB6)
  D-glyceraldehyde 3-phosphate + pyruvate + H(+) = 1-deoxy-D-xylulose 5-phosphate + CO2 [RHEA:12605]

Not placed at a step:
Other members. Genes: KY5_0568 (A0A291Q273)
